Complex: Predicted complex ADIPOR1-NT5E-RHOG
Organism: Homo sapiens
Complex Portal accession: CPX-13670

Components:
- NT5E (5'-nucleotidase, UniProt P21589)
- RHOG (Rho-related GTP-binding protein RhoG, UniProt P84095)
- ADIPOR1 (Adiponectin receptor protein 1, UniProt Q96A54)

hu.MAP: huMAP3_10972.1
Evidence: machine learning method evidence used in automatic assertion (ECO:0008004)